Pathway: Biosynthesis of unsaturated fatty acids - Enterobacter roggenkampii DSM 16690
KEGG pathway ern01040
Organism: Enterobacter roggenkampii DSM 16690 (Prokaryotes > Bacteria > Enterobacteria > Enterobacter)
Projected from a reference pathway through KEGG orthologs, so not all of it need apply to this organism.
Class: Metabolism > Lipid metabolism

## Reactions
- Palmitoyl-CoA => Hexadecanoic acid. Palmitoyl-CoA + H2O <=> CoA + Hexadecanoic acid (R01274, EC 3.1.2.2, 3.1.2.20, 3.1.2.-). Catalysed by acyl-CoA thioesterase I: BFV67_05030; acyl-CoA thioesterase II: BFV67_04780; acyl-CoA thioesterase: BFV67_12275.
